A KEGG organism pathway
Organism: Cordyceps militaris (Eukaryotes > Fungi > Ascomycetes > Sordariomycetes)
The steps and any description are KEGG's general ones. This genome's genes are matched to them by orthology.

Reaction sequence 1:
1. beta-D-Glucose 6-phosphate => D-Glucono-1,5-lactone 6-phosphate. beta-D-Glucose 6-phosphate + NADP+ <=> D-Glucono-1,5-lactone 6-phosphate + NADPH + H+ (R02736, EC 1.1.1.363, 1.1.1.49). Catalysed by glucose-6-phosphate 1-dehydrogenase: CCM_06983. Alternatively: beta-D-Glucose 6-phosphate + NAD+ <=> D-Glucono-1,5-lactone 6-phosphate + NADH + H+ (R10907, EC 1.1.1.363). Catalysed by glucose-6-phosphate 1-dehydrogenase: CCM_06983.
2. D-Glucono-1,5-lactone 6-phosphate => 6-Phospho-D-gluconate. D-Glucono-1,5-lactone 6-phosphate + H2O <=> 6-Phospho-D-gluconate (R02035, EC 3.1.1.31). Catalysed by 6-phosphogluconolactonase: CCM_08546.
3. 6-Phospho-D-gluconate => D-Ribulose 5-phosphate. 6-Phospho-D-gluconate + NADP+ <=> D-Ribulose 5-phosphate + CO2 + NADPH + H+ (R01528, EC 1.1.1.44). Catalysed by 6-phosphogluconate dehydrogenase: CCM_06873. Alternatively: 6-Phospho-D-gluconate + NAD+ <=> D-Ribulose 5-phosphate + CO2 + NADH + H+ (R10221, EC 1.1.1.343). Catalysed by 6-phosphogluconate dehydrogenase: CCM_06873.
4. D-Ribulose 5-phosphate <=> D-Xylulose 5-phosphate (R01529, EC 5.1.3.1). Catalysed by ribulose-phosphate 3-epimerase: CCM_09525.
5. From the product of step 3: D-Ribulose 5-phosphate <=> D-Ribose 5-phosphate. D-Ribose 5-phosphate <=> D-Ribulose 5-phosphate (R01056, EC 5.3.1.6). Catalysed by ribose 5-phosphate isomerase A: CCM_00462; ribose 5-phosphate isomerase B: CCM_01641, CCM_08256.
6. D-Ribose 5-phosphate + D-Xylulose 5-phosphate <=> Sedoheptulose 7-phosphate + D-Glyceraldehyde 3-phosphate. Sedoheptulose 7-phosphate + D-Glyceraldehyde 3-phosphate <=> D-Ribose 5-phosphate + D-Xylulose 5-phosphate (R01641, EC 2.2.1.1). Catalysed by transketolase: CCM_00667, CCM_00345.
7. Sedoheptulose 7-phosphate + D-Glyceraldehyde 3-phosphate <=> D-Erythrose 4-phosphate + D-Fructose 6-phosphate (R08575, EC 2.2.1.2). Catalysed by transaldolase: CCM_08905, CCM_03324.
8. D-Erythrose 4-phosphate + D-Xylulose 5-phosphate <=> D-Fructose 6-phosphate + D-Glyceraldehyde 3-phosphate. D-Fructose 6-phosphate + D-Glyceraldehyde 3-phosphate <=> D-Erythrose 4-phosphate + D-Xylulose 5-phosphate (R01067, EC 2.2.1.1). Catalysed by transketolase: CCM_00667, CCM_00345.
9. D-Fructose 6-phosphate <=> alpha-D-Glucose 6-phosphate. alpha-D-Glucose 6-phosphate <=> D-Fructose 6-phosphate (R13199, EC 5.3.1.9). Catalysed by glucose-6-phosphate isomerase: CCM_09292.
10. alpha-D-Glucose 6-phosphate <=> beta-D-Glucose 6-phosphate (R02739, EC 5.3.1.9). Catalysed by glucose-6-phosphate isomerase: CCM_09292.

Reaction sequence 2 (genes listed for only part of it):
1. D-Ribulose 5-phosphate + Formaldehyde <=> D-arabino-Hex-3-ulose 6-phosphate. Reaction R05338. No gene is listed for this step.
2. D-arabino-Hex-3-ulose 6-phosphate <=> D-Fructose 6-phosphate. Reaction R05339. No gene is listed for this step.
3. D-Fructose 6-phosphate => D-Fructose 1,6-bisphosphate. ATP + D-Fructose 6-phosphate <=> ADP + D-Fructose 1,6-bisphosphate (R00756, EC 2.7.1.11). Catalysed by 6-phosphofructokinase 1: CCM_03725.
4. D-Fructose 1,6-bisphosphate <=> D-Glyceraldehyde 3-phosphate. D-Fructose 1,6-bisphosphate <=> Glycerone phosphate + D-Glyceraldehyde 3-phosphate (R01068, EC 4.1.2.13). Catalysed by fructose-bisphosphate aldolase, class II: CCM_08255, CCM_06361, CCM_00743.

Further reactions:
  D-Ribose 5-phosphate <=> 5-Phospho-alpha-D-ribose 1-diphosphate. ATP + D-Ribose 5-phosphate <=> AMP + 5-Phospho-alpha-D-ribose 1-diphosphate (R01049, EC 2.7.6.1). Catalysed by ribose-phosphate pyrophosphokinase: CCM_02500, CCM_00434, CCM_04665.
  D-Fructose 1,6-bisphosphate => D-Fructose 6-phosphate. D-Fructose 1,6-bisphosphate + H2O <=> D-Fructose 6-phosphate + Orthophosphate (R00762, EC 3.1.3.11). Catalysed by fructose-1,6-bisphosphatase I: CCM_00341.
  alpha-D-Glucose 6-phosphate <=> beta-D-Fructose 6-phosphate (R02740, EC 5.3.1.9). Catalysed by glucose-6-phosphate isomerase: CCM_09292.
  D-Gluconic acid => 6-Phospho-D-gluconate. ATP + D-Gluconic acid <=> ADP + 6-Phospho-D-gluconate (R01737, EC 2.7.1.12). Catalysed by gluconokinase: CCM_01692, CCM_05895.
  D-Glucono-1,5-lactone => D-Gluconic acid. D-Glucono-1,5-lactone + H2O <=> D-Gluconic acid (R01519, EC 3.1.1.17). Catalysed by gluconolactonase: CCM_06360.
  D-Ribose <=> D-Ribose 5-phosphate. ATP + D-Ribose <=> ADP + D-Ribose 5-phosphate (R01051, EC 2.7.1.15). Catalysed by ribokinase: CCM_05337.
  alpha-D-Ribose 1-phosphate <=> D-Ribose 5-phosphate (R01057, EC 5.4.2.2). Catalysed by phosphoglucomutase: CCM_02278.
  Deoxyribose <=> 2-Deoxy-D-ribose 5-phosphate. 2-Deoxy-D-ribose 5-phosphate + ADP <=> Deoxyribose + ATP (R02750, EC 2.7.1.15). Catalysed by ribokinase: CCM_05337.

This pathway is Pentose phosphate pathway - Cordyceps militaris.
KEGG pathway cmt00030
Class: Metabolism > Carbohydrate metabolism

The pentose phosphate pathway is a process of glucose turnover that produces NADPH as reducing equivalents and pentoses as essential parts of nucleotides. There are two different phases in the pathway. One is irreversible oxidative phase in which glucose-6P is converted to ribulose-5P by oxidative decarboxylation, and NADPH is generated. The other is reversible non-oxidative phase in which phosphorylated sugars are interconverted to generate xylulose-5P, ribulose-5P, and ribose-5P. Phosphoribosyl pyrophosphate (PRPP) formed from ribose-5P is an activated compound used in the biosynthesis of histidine and purine/pyrimidine nucleotides. This pathway map also shows the Entner-Doudoroff pathway where 6-P-gluconate is dehydrated and then cleaved into pyruvate and glyceraldehyde-3P.

Modules complete in this genome:
  Pentose phosphate pathway (Pentose phosphate cycle) (M00004)
  PRPP biosynthesis, ribose-5P => PRPP (M00005)
  Pentose phosphate pathway, oxidative phase, glucose-6P => ribulose-5P (M00006)
  Pentose phosphate pathway, non-oxidative phase, fructose-6P => ribose-5P (M00007)
